Organism: Panicum hallii
Source: PhalliiCyc enzyme list, placed on PMN pathways by enzyme name (computationally predicted pathway/genome database)

Reactions in order:
1. α-linolenate + NADPH + dioxygen + H+ => (9Z,12Z)-15,16-epoxyoctadeca-9,12-dienoate + NADP+ + H2O (EC 1.14.13)
   enzyme: linolenate epoxidase, encoded by Pahal.7G137700, Pahal.6G034500, Pahal.4G042200, Pahal.1G005700, Pahal.2G421100, Pahal.1G115200, Pahal.9G189400
2. (9Z,12Z)-15,16-epoxyoctadeca-9,12-dienoate + H2O => (9Z,12Z)-15,16-dihydroxyoctadeca-9,12-dienoate (EC 3.3.2.10)
   no enzyme is linked to this step in the database
3. α-linolenate + dioxygen + NADPH + H+ => (12Z,15Z)-9,10-epoxyoctadeca-12,15-dienoate + NADP+ + H2O (EC 1.14.13)
   enzyme: linolenate epoxidase, encoded by Pahal.7G137700, Pahal.6G034500, Pahal.4G042200, Pahal.1G005700, Pahal.2G421100, Pahal.1G115200, Pahal.9G189400
4. (12Z,15Z)-9,10-epoxyoctadeca-12,15-dienoate + H2O => (12Z,15Z)-9,10-dihydroxyoctadeca-12,15-dienoate (EC 3.3.2.10)
   no enzyme is linked to this step in the database
5. α-linolenate + dioxygen + NADPH + H+ => (9Z,15Z)-12,13-epoxy-octadeca-9,15-dienoate + NADP+ + H2O (EC 1.14.13)
   enzyme: linolenate epoxidase, encoded by Pahal.7G137700, Pahal.6G034500, Pahal.4G042200, Pahal.1G005700, Pahal.2G421100, Pahal.1G115200, Pahal.9G189400
6. (9Z,15Z)-12,13-epoxy-octadeca-9,15-dienoate + H2O => (9Z,15Z)-12,13-dihydroxyoctadeca-9,15-dienoate (EC 3.3.2.10)
   no enzyme is linked to this step in the database
7. a [glycerolipid]-linoleate + 2 ferrocytochrome b5 + dioxygen + 2 H+ => a [glycerolipid]-vernolate + 2 ferricytochrome b5 + H2O (EC 1.14.18)
   enzyme: linoleate 12-epoxygenase, encoded by Pahal.7G137700, Pahal.6G034500, Pahal.4G042200, Pahal.1G005700, Pahal.2G421100, Pahal.1G115200, Pahal.9G189400
8. vernolate + NADPH + dioxygen + H+ => 9,10-12,13-diepoxyoctadecanoate + NADP+ + H2O (EC 1.14.13)
   enzyme: vernolate expoxidase, encoded by Pahal.7G137700, Pahal.6G034500, Pahal.4G042200, Pahal.1G005700, Pahal.2G421100, Pahal.1G115200, Pahal.9G189400
9. vernolate + H2O => (9Z)-12,13-dihydroxyoctadeca-9-enoate (EC 3.3.2.10)
   no enzyme is linked to this step in the database
10. (9Z)-12,13-dihydroxyoctadeca-9-enoate + dioxygen + NADPH + H+ => (9Z)-12,13,17-trihydroxyoctadeca-9-enoate + NADP+ + H2O (EC 1.14.13)
   no enzyme is linked to this step in the database
11. oleate + NADPH + dioxygen + H+ => 9,10-epoxystearate + NADP+ + H2O (EC 1.14.13)
   enzyme: oleate epoxidase, encoded by Pahal.7G137700, Pahal.6G034500, Pahal.4G042200, Pahal.1G005700, Pahal.2G421100, Pahal.1G115200, Pahal.9G189400

Genes (7): Pahal.7G137700, Pahal.6G034500, Pahal.4G042200, Pahal.1G005700, Pahal.2G421100, Pahal.1G115200, Pahal.9G189400

This is the pathway poly-hydroxy fatty acids biosynthesis

Identifier: PWY-6710
Synonyms: free fatty acid epoxidation via a P450
Pathway class: Hydroxylated Fatty Acid Biosynthesis
Linked pathways: 9,10-epoxystearate -> cutin biosynthesis
Evidence in the reference record: experimental
References: PMID 19120447

Summary (from the reference record of this pathway):
An Arabidopsis cytochrome P450, CYP77A4, was shown to catalyze expoxidation of free fatty acids, the first one of its kind characterized in plants [PMID 19120447]. The epoxides can be further metabolized by epoxide hydrolases and fatty acid hydroxylases to diols and poly-hydroxy fatty acids. Some of the derived metabolites are cutin monomers, i.e. 18-hydroxy-9,10-epoxystearate (see cutin biosynthesis), some others have antifungal properties possibly involved in plant defense, i.e. 12,13,17-trihydroxyoctadeca-9-enoate.
